L-arginine biosynthesis in [Ruminococcus] lactaris ATCC 29176

Class: Amino-acid biosynthesis. Proteins placed by automatic annotation (unreviewed entries).

Sub-pathway: N(2)-acetyl-L-ornithine from L-glutamate
Step 1 of 4: amino-acid N-acetyltransferase (EC 2.3.1.1); glutamate N-acetyltransferase (EC 2.3.1.35). Genes: argJ (RUMLAC_00581, B5CMA6)
  L-glutamate + acetyl-CoA = N-acetyl-L-glutamate + CoA + H(+) [RHEA:24292]
  N(2)-acetyl-L-ornithine + L-glutamate = N-acetyl-L-glutamate + L-ornithine [RHEA:15349]
Step 2 of 4: acetylglutamate kinase (EC 2.7.2.8). Genes: argB (RUMLAC_00582, B5CMA7)
  N-acetyl-L-glutamate + ATP = N-acetyl-L-glutamyl 5-phosphate + ADP [RHEA:14629]
Step 3 of 4: N-acetyl-gamma-glutamyl-phosphate reductase (EC 1.2.1.38). Genes: argC (RUMLAC_00579, B5CMA4)
  N-acetyl-L-glutamate 5-semialdehyde + phosphate + NADP(+) = N-acetyl-L-glutamyl 5-phosphate + NADPH + H(+) [RHEA:21588]
Step 4 of 4: acetylornithine transaminase (EC 2.6.1.11). Genes: argD (RUMLAC_00583, B5CMA8)
  N(2)-acetyl-L-ornithine + 2-oxoglutarate = N-acetyl-L-glutamate 5-semialdehyde + L-glutamate [RHEA:18049]

Sub-pathway: carbamoyl phosphate from bicarbonate
Step 1 of 1: carbamoyl-phosphate synthase (glutamine-hydrolyzing) (EC 6.3.5.5). Genes: carA (RUMLAC_01975, B5CR75)
  hydrogencarbonate + L-glutamine + 2 ATP + H2O = carbamoyl phosphate + L-glutamate + 2 ADP + phosphate + 2 H(+) [RHEA:18633]
  L-glutamine + H2O = L-glutamate + NH4(+) [RHEA:15889]
Step 1 of 1: carbamoyl-phosphate synthase (glutamine-hydrolyzing) (EC 6.3.5.5); carbamoyl-phosphate synthase (ammonia) (EC 6.3.4.16). Genes: carB (RUMLAC_01976, B5CR76)
  hydrogencarbonate + L-glutamine + 2 ATP + H2O = carbamoyl phosphate + L-glutamate + 2 ADP + phosphate + 2 H(+) [RHEA:18633]
  hydrogencarbonate + NH4(+) + 2 ATP = carbamoyl phosphate + 2 ADP + phosphate + 2 H(+) [RHEA:18029]

Sub-pathway: L-arginine from L-ornithine and carbamoyl phosphate
Step 2 of 3: argininosuccinate synthase (EC 6.3.4.5). Genes: argG (RUMLAC_00572, B5CM97)
  L-citrulline + L-aspartate + ATP = 2-(N(omega)-L-arginino)succinate + AMP + diphosphate + H(+) [RHEA:10932]
Step 3 of 3: argininosuccinate lyase (EC 4.3.2.1). Genes: argH (RUMLAC_01857, B5CQW0)
  2-(N(omega)-L-arginino)succinate = fumarate + L-arginine [RHEA:24020]

Not placed at a step:
Other members. Genes: argR (RUMLAC_00505, B5CM31)
